MapMan bin: External stimuli response > symbiont > arbuscule branching > transcription factor (RAD1)
Species: Davidia involucrata
Database: MapMan bin assignment (PLAZA 5.0)
Identifier: 26.10.2.3
Parent bin: External stimuli response > symbiont > arbuscule branching

Genes assigned to this bin (5):
Dinv11104, Dinv14780, Dinv19584, Dinv25640, Dinv33315
